Regulon: Carubv10014841m.g targets
Species: Capsella rubella
Database: PlantRegMap
Method: promoter scan with the factor's binding motif, no further support

Genes with the motif in their promoter (1379):
Carubv10000933m.g Carubv10019004m.g Carubv10024772m.g Carubv10015481m.g Carubv10026013m.g Carubv10018175m.g Carubv10013820m.g Carubv10026684m.g Carubv10015706m.g Carubv10015482m.g Carubv10010662m.g Carubv10026554m.g Carubv10007115m.g Carubv10001190m.g Carubv10008822m.g Carubv10008453m.g Carubv10022312m.g Carubv10028068m.g Carubv10000086m.g Carubv10024294m.g Carubv10009046m.g Carubv10014476m.g Carubv10011837m.g Carubv10023765m.g Carubv10025493m.g
Carubv10003243m.g Carubv10015737m.g Carubv10013738m.g Carubv10027713m.g Carubv10015732m.g Carubv10010751m.g Carubv10000375m.g Carubv10011641m.g Carubv10022519m.g Carubv10026866m.g Carubv10009548m.g Carubv10004677m.g Carubv10000404m.g Carubv10005311m.g Carubv10016501m.g Carubv10014768m.g Carubv10002593m.g Carubv10021809m.g Carubv10002884m.g Carubv10019709m.g Carubv10004312m.g Carubv10026708m.g Carubv10013622m.g Carubv10010632m.g Carubv10002375m.g
Carubv10026195m.g Carubv10020793m.g Carubv10015728m.g Carubv10008561m.g Carubv10026955m.g Carubv10024727m.g Carubv10021471m.g Carubv10003168m.g Carubv10021213m.g Carubv10007505m.g Carubv10024104m.g Carubv10025212m.g Carubv10016767m.g Carubv10003885m.g Carubv10003297m.g Carubv10026057m.g Carubv10016093m.g Carubv10026188m.g Carubv10023017m.g Carubv10013988m.g Carubv10001309m.g Carubv10025556m.g Carubv10021820m.g Carubv10019090m.g Carubv10007439m.g
Carubv10005570m.g Carubv10017786m.g Carubv10002599m.g Carubv10017127m.g Carubv10014045m.g Carubv10019593m.g Carubv10024335m.g Carubv10013464m.g Carubv10016992m.g Carubv10024222m.g Carubv10012389m.g Carubv10015473m.g Carubv10019097m.g Carubv10028307m.g Carubv10019861m.g Carubv10002325m.g Carubv10026415m.g Carubv10005172m.g Carubv10014994m.g Carubv10011348m.g Carubv10025027m.g Carubv10024835m.g Carubv10016361m.g Carubv10023485m.g Carubv10004945m.g
Carubv10011720m.g Carubv10025573m.g Carubv10002287m.g Carubv10012304m.g Carubv10016307m.g Carubv10016352m.g Carubv10024730m.g Carubv10007975m.g Carubv10023526m.g Carubv10012079m.g Carubv10020606m.g Carubv10016717m.g Carubv10006869m.g Carubv10016928m.g Carubv10007605m.g Carubv10022180m.g Carubv10022194m.g Carubv10014382m.g Carubv10011128m.g Carubv10028341m.g Carubv10007714m.g Carubv10003053m.g Carubv10001392m.g Carubv10005481m.g Carubv10018444m.g
Carubv10012019m.g Carubv10027055m.g Carubv10013078m.g Carubv10020959m.g Carubv10017197m.g Carubv10012520m.g Carubv10007579m.g Carubv10028012m.g Carubv10020980m.g Carubv10001928m.g Carubv10008807m.g Carubv10019087m.g Carubv10009147m.g Carubv10002360m.g Carubv10013928m.g Carubv10016221m.g Carubv10004966m.g Carubv10020660m.g Carubv10017845m.g Carubv10011204m.g Carubv10003888m.g Carubv10004376m.g Carubv10011723m.g Carubv10000764m.g Carubv10026785m.g
Carubv10018082m.g Carubv10013730m.g Carubv10027264m.g Carubv10010977m.g Carubv10009211m.g Carubv10015098m.g Carubv10012620m.g Carubv10022587m.g Carubv10027289m.g Carubv10004974m.g Carubv10015486m.g Carubv10010899m.g Carubv10022413m.g Carubv10008702m.g Carubv10010946m.g Carubv10017516m.g Carubv10028210m.g Carubv10024620m.g Carubv10002248m.g Carubv10027634m.g Carubv10009467m.g Carubv10003414m.g Carubv10024833m.g Carubv10012955m.g Carubv10005545m.g
Carubv10010038m.g Carubv10022164m.g Carubv10016439m.g Carubv10011766m.g Carubv10002100m.g Carubv10025532m.g Carubv10023554m.g Carubv10015359m.g Carubv10011223m.g Carubv10016049m.g Carubv10024192m.g Carubv10009975m.g Carubv10022446m.g Carubv10014709m.g Carubv10025635m.g Carubv10027569m.g Carubv10016086m.g Carubv10001146m.g Carubv10010446m.g Carubv10007964m.g Carubv10010876m.g Carubv10015374m.g Carubv10015736m.g Carubv10013658m.g Carubv10011708m.g
Carubv10016166m.g Carubv10003257m.g Carubv10002817m.g Carubv10020916m.g Carubv10006731m.g Carubv10019761m.g Carubv10025078m.g Carubv10002921m.g Carubv10003899m.g Carubv10018808m.g Carubv10008363m.g Carubv10004298m.g Carubv10002735m.g Carubv10005093m.g Carubv10024603m.g Carubv10017650m.g Carubv10005846m.g Carubv10007686m.g Carubv10008219m.g Carubv10014087m.g Carubv10015605m.g Carubv10013813m.g Carubv10010951m.g Carubv10023339m.g Carubv10010966m.g
Carubv10022410m.g Carubv10013141m.g Carubv10018624m.g Carubv10007490m.g Carubv10016768m.g Carubv10002002m.g Carubv10003599m.g Carubv10012306m.g Carubv10028186m.g Carubv10016955m.g Carubv10017413m.g Carubv10017667m.g Carubv10027972m.g Carubv10000654m.g Carubv10010157m.g Carubv10010250m.g Carubv10025349m.g Carubv10024442m.g Carubv10021988m.g Carubv10009203m.g Carubv10028106m.g Carubv10023087m.g Carubv10002632m.g Carubv10023407m.g Carubv10023903m.g
Carubv10010964m.g Carubv10007875m.g Carubv10004097m.g Carubv10023557m.g Carubv10012528m.g Carubv10012887m.g Carubv10026084m.g Carubv10025256m.g Carubv10003422m.g Carubv10002284m.g Carubv10002423m.g Carubv10016595m.g Carubv10004950m.g Carubv10010431m.g Carubv10015151m.g Carubv10015375m.g Carubv10019658m.g Carubv10019604m.g Carubv10005848m.g Carubv10016371m.g Carubv10019277m.g Carubv10022399m.g Carubv10026165m.g Carubv10021000m.g Carubv10006300m.g
Carubv10026323m.g Carubv10006349m.g Carubv10019675m.g Carubv10007792m.g Carubv10013190m.g Carubv10005999m.g Carubv10027590m.g Carubv10016303m.g Carubv10008290m.g Carubv10006124m.g Carubv10028421m.g Carubv10018947m.g Carubv10017072m.g Carubv10000017m.g Carubv10016751m.g Carubv10011993m.g Carubv10003680m.g Carubv10009883m.g Carubv10016631m.g Carubv10018778m.g Carubv10007413m.g Carubv10004731m.g Carubv10007563m.g Carubv10005881m.g Carubv10023945m.g
Carubv10027106m.g Carubv10020336m.g Carubv10005433m.g Carubv10024103m.g Carubv10006954m.g Carubv10005144m.g Carubv10003781m.g Carubv10012785m.g Carubv10018948m.g Carubv10010339m.g Carubv10025783m.g Carubv10022358m.g Carubv10004154m.g Carubv10024117m.g Carubv10022964m.g Carubv10008039m.g Carubv10026490m.g Carubv10000692m.g Carubv10020443m.g Carubv10009662m.g Carubv10018085m.g Carubv10011894m.g Carubv10024720m.g Carubv10015883m.g Carubv10015449m.g
Carubv10019231m.g Carubv10008964m.g Carubv10014313m.g Carubv10025885m.g Carubv10019471m.g Carubv10025180m.g Carubv10025307m.g Carubv10019150m.g Carubv10022222m.g Carubv10003725m.g Carubv10012155m.g Carubv10009392m.g Carubv10024814m.g Carubv10008620m.g Carubv10021439m.g Carubv10027878m.g Carubv10015289m.g Carubv10014446m.g Carubv10022570m.g Carubv10017167m.g Carubv10022790m.g Carubv10013330m.g Carubv10021216m.g Carubv10011619m.g Carubv10005526m.g
Carubv10024963m.g Carubv10015985m.g Carubv10022805m.g Carubv10016408m.g Carubv10014611m.g Carubv10023871m.g Carubv10011873m.g Carubv10013209m.g Carubv10018125m.g Carubv10021634m.g Carubv10009260m.g Carubv10015604m.g Carubv10005480m.g Carubv10019630m.g Carubv10023466m.g Carubv10020766m.g Carubv10021427m.g Carubv10017252m.g Carubv10003604m.g Carubv10028619m.g Carubv10024466m.g Carubv10023966m.g Carubv10005532m.g Carubv10024739m.g Carubv10011281m.g
Carubv10025741m.g Carubv10025645m.g Carubv10004562m.g Carubv10003331m.g Carubv10023297m.g Carubv10018550m.g Carubv10005738m.g Carubv10006538m.g Carubv10014129m.g Carubv10016880m.g Carubv10007588m.g Carubv10014271m.g Carubv10015539m.g Carubv10002395m.g Carubv10013217m.g Carubv10022491m.g Carubv10009293m.g Carubv10027509m.g Carubv10006379m.g Carubv10021702m.g Carubv10011845m.g Carubv10023504m.g Carubv10018766m.g Carubv10016910m.g Carubv10011695m.g
Carubv10002708m.g Carubv10018078m.g Carubv10014075m.g Carubv10011407m.g Carubv10003468m.g Carubv10013754m.g Carubv10010056m.g Carubv10003860m.g Carubv10028025m.g Carubv10000337m.g Carubv10011783m.g Carubv10023173m.g Carubv10013135m.g Carubv10025687m.g Carubv10017754m.g Carubv10028483m.g Carubv10013037m.g Carubv10009478m.g Carubv10020044m.g Carubv10023317m.g Carubv10023172m.g Carubv10000977m.g Carubv10014793m.g Carubv10015315m.g Carubv10024509m.g
Carubv10006580m.g Carubv10016320m.g Carubv10024065m.g Carubv10024339m.g Carubv10012068m.g Carubv10006897m.g Carubv10024186m.g Carubv10007731m.g Carubv10026575m.g Carubv10020973m.g Carubv10018263m.g Carubv10012901m.g Carubv10014262m.g Carubv10028646m.g Carubv10008555m.g Carubv10025124m.g Carubv10011950m.g Carubv10025257m.g Carubv10024341m.g Carubv10015876m.g Carubv10001170m.g Carubv10024250m.g Carubv10013361m.g Carubv10019439m.g Carubv10022010m.g
Carubv10020517m.g Carubv10001386m.g Carubv10002487m.g Carubv10012354m.g Carubv10027043m.g Carubv10026201m.g Carubv10028245m.g Carubv10012229m.g Carubv10001937m.g Carubv10012824m.g Carubv10018470m.g Carubv10028379m.g Carubv10015947m.g Carubv10020969m.g Carubv10002510m.g Carubv10006389m.g Carubv10027586m.g Carubv10008996m.g Carubv10026171m.g Carubv10018666m.g Carubv10018461m.g Carubv10015091m.g Carubv10025688m.g Carubv10019261m.g Carubv10022238m.g
Carubv10009620m.g Carubv10027649m.g Carubv10016457m.g Carubv10007311m.g Carubv10018551m.g Carubv10010500m.g Carubv10019563m.g Carubv10002542m.g Carubv10010017m.g Carubv10003485m.g Carubv10000248m.g Carubv10005873m.g Carubv10019194m.g Carubv10024575m.g Carubv10019079m.g Carubv10003556m.g Carubv10020410m.g Carubv10018992m.g Carubv10028032m.g Carubv10000994m.g Carubv10017776m.g Carubv10001575m.g Carubv10015335m.g Carubv10028633m.g Carubv10028654m.g
Carubv10025898m.g Carubv10001111m.g Carubv10002799m.g Carubv10018692m.g Carubv10021083m.g Carubv10021437m.g Carubv10001891m.g Carubv10016302m.g Carubv10016968m.g Carubv10016838m.g Carubv10028349m.g Carubv10012136m.g Carubv10014388m.g Carubv10009862m.g Carubv10019744m.g Carubv10006970m.g Carubv10008215m.g Carubv10026767m.g Carubv10014603m.g Carubv10003148m.g Carubv10016748m.g Carubv10004801m.g Carubv10005640m.g Carubv10019232m.g Carubv10005143m.g
Carubv10002634m.g Carubv10002084m.g Carubv10010948m.g Carubv10022296m.g Carubv10016268m.g Carubv10011461m.g Carubv10006325m.g Carubv10011096m.g Carubv10006514m.g Carubv10028388m.g Carubv10016867m.g Carubv10021109m.g Carubv10015084m.g Carubv10014377m.g Carubv10028434m.g Carubv10007332m.g Carubv10012282m.g Carubv10013894m.g Carubv10026114m.g Carubv10022037m.g Carubv10018298m.g Carubv10015631m.g Carubv10011921m.g Carubv10001077m.g Carubv10008187m.g
Carubv10001338m.g Carubv10003574m.g Carubv10019937m.g Carubv10008630m.g Carubv10018246m.g Carubv10015138m.g Carubv10016587m.g Carubv10023035m.g Carubv10008095m.g Carubv10007491m.g Carubv10005432m.g Carubv10011675m.g Carubv10006996m.g Carubv10021484m.g Carubv10007693m.g Carubv10019314m.g Carubv10024368m.g Carubv10002595m.g Carubv10023236m.g Carubv10024649m.g Carubv10001907m.g Carubv10025418m.g Carubv10021205m.g Carubv10013712m.g Carubv10010537m.g
Carubv10027086m.g Carubv10006130m.g Carubv10027705m.g Carubv10011574m.g Carubv10012570m.g Carubv10001061m.g Carubv10028099m.g Carubv10003592m.g Carubv10015088m.g Carubv10005401m.g Carubv10006654m.g Carubv10024140m.g Carubv10023572m.g Carubv10026420m.g Carubv10027793m.g Carubv10021807m.g Carubv10000247m.g Carubv10028084m.g Carubv10024781m.g Carubv10004003m.g Carubv10017847m.g Carubv10026040m.g Carubv10018069m.g Carubv10011226m.g Carubv10023462m.g
Carubv10010786m.g Carubv10008593m.g Carubv10002998m.g Carubv10007485m.g Carubv10010836m.g Carubv10000332m.g Carubv10010857m.g Carubv10028280m.g Carubv10003974m.g Carubv10025468m.g Carubv10000526m.g Carubv10004681m.g Carubv10009579m.g Carubv10019301m.g Carubv10021927m.g Carubv10000118m.g Carubv10003434m.g Carubv10019081m.g Carubv10011808m.g Carubv10000170m.g Carubv10021245m.g Carubv10015982m.g Carubv10005435m.g Carubv10012448m.g Carubv10022345m.g
Carubv10005016m.g Carubv10015740m.g Carubv10021047m.g Carubv10027934m.g Carubv10018509m.g Carubv10025920m.g Carubv10006922m.g Carubv10017371m.g Carubv10013038m.g Carubv10008126m.g Carubv10016326m.g Carubv10008021m.g Carubv10027623m.g Carubv10006796m.g Carubv10012979m.g Carubv10016136m.g Carubv10027414m.g Carubv10001046m.g Carubv10028158m.g Carubv10009507m.g Carubv10006852m.g Carubv10025738m.g Carubv10006841m.g Carubv10010819m.g Carubv10015144m.g
Carubv10016555m.g Carubv10003487m.g Carubv10015425m.g Carubv10023057m.g Carubv10007473m.g Carubv10012686m.g Carubv10012112m.g Carubv10008231m.g Carubv10020234m.g Carubv10007595m.g Carubv10005338m.g Carubv10007561m.g Carubv10004771m.g Carubv10001064m.g Carubv10001573m.g Carubv10015801m.g Carubv10015678m.g Carubv10016607m.g Carubv10002376m.g Carubv10027789m.g Carubv10016981m.g Carubv10021371m.g Carubv10026559m.g Carubv10027889m.g Carubv10016459m.g
Carubv10027070m.g Carubv10006785m.g Carubv10018908m.g Carubv10020537m.g Carubv10028127m.g Carubv10011871m.g Carubv10019818m.g Carubv10006751m.g Carubv10025540m.g Carubv10015843m.g Carubv10024057m.g Carubv10025303m.g Carubv10002858m.g Carubv10027199m.g Carubv10024820m.g Carubv10019549m.g Carubv10018276m.g Carubv10004239m.g Carubv10007297m.g Carubv10017170m.g Carubv10017450m.g Carubv10002422m.g Carubv10002630m.g Carubv10009798m.g Carubv10001544m.g
Carubv10007200m.g Carubv10020500m.g Carubv10020999m.g Carubv10010286m.g Carubv10003506m.g Carubv10012310m.g Carubv10020185m.g Carubv10006884m.g Carubv10012355m.g Carubv10024826m.g Carubv10024384m.g Carubv10017216m.g Carubv10006316m.g Carubv10003307m.g Carubv10013085m.g Carubv10011608m.g Carubv10006361m.g Carubv10002221m.g Carubv10003594m.g Carubv10018996m.g Carubv10025099m.g Carubv10026729m.g Carubv10024361m.g Carubv10008720m.g Carubv10018882m.g
Carubv10009848m.g Carubv10024035m.g Carubv10007240m.g Carubv10026048m.g Carubv10012492m.g Carubv10002384m.g Carubv10005470m.g Carubv10001473m.g Carubv10008546m.g Carubv10020934m.g Carubv10002515m.g Carubv10024686m.g Carubv10006533m.g Carubv10009323m.g Carubv10017753m.g Carubv10014458m.g Carubv10010454m.g Carubv10024842m.g Carubv10023139m.g Carubv10021370m.g Carubv10007838m.g Carubv10024261m.g Carubv10025870m.g Carubv10027533m.g Carubv10024501m.g
Carubv10020029m.g Carubv10022016m.g Carubv10018160m.g Carubv10018655m.g Carubv10010590m.g Carubv10017773m.g Carubv10004978m.g Carubv10000324m.g Carubv10009148m.g Carubv10007775m.g Carubv10028319m.g Carubv10008268m.g Carubv10027842m.g Carubv10026425m.g Carubv10028238m.g Carubv10002870m.g Carubv10009978m.g Carubv10001867m.g Carubv10024009m.g Carubv10005362m.g Carubv10025013m.g Carubv10025031m.g Carubv10018615m.g Carubv10018946m.g Carubv10008878m.g
Carubv10010631m.g Carubv10017350m.g Carubv10010970m.g Carubv10025264m.g Carubv10018604m.g Carubv10019616m.g Carubv10009598m.g Carubv10005011m.g Carubv10002114m.g Carubv10010096m.g Carubv10016511m.g Carubv10019411m.g Carubv10014164m.g Carubv10022269m.g Carubv10020752m.g Carubv10002860m.g Carubv10028204m.g Carubv10019191m.g Carubv10009543m.g Carubv10023262m.g Carubv10005719m.g Carubv10020027m.g Carubv10027269m.g Carubv10028509m.g Carubv10008818m.g
Carubv10025755m.g Carubv10020971m.g Carubv10006308m.g Carubv10002352m.g Carubv10022954m.g Carubv10000557m.g Carubv10004641m.g Carubv10001022m.g Carubv10010489m.g Carubv10005531m.g Carubv10026218m.g Carubv10022496m.g Carubv10012662m.g Carubv10011651m.g Carubv10009370m.g Carubv10012531m.g Carubv10007457m.g Carubv10024799m.g Carubv10011353m.g Carubv10018813m.g Carubv10007873m.g Carubv10017566m.g Carubv10026832m.g Carubv10002122m.g Carubv10018554m.g
Carubv10011874m.g Carubv10003879m.g Carubv10012014m.g Carubv10018419m.g Carubv10003313m.g Carubv10007883m.g Carubv10010584m.g Carubv10020018m.g Carubv10007000m.g Carubv10027557m.g Carubv10014551m.g Carubv10021822m.g Carubv10021542m.g Carubv10015906m.g Carubv10000929m.g Carubv10004882m.g Carubv10024596m.g Carubv10003486m.g Carubv10003263m.g Carubv10025036m.g Carubv10025009m.g Carubv10012441m.g Carubv10016836m.g Carubv10027282m.g Carubv10009457m.g
Carubv10000317m.g Carubv10008773m.g Carubv10004285m.g Carubv10011459m.g Carubv10013166m.g Carubv10025199m.g Carubv10013011m.g Carubv10024171m.g Carubv10015232m.g Carubv10023792m.g Carubv10005395m.g Carubv10024952m.g Carubv10008679m.g Carubv10021388m.g Carubv10003122m.g Carubv10006478m.g Carubv10007465m.g Carubv10026535m.g Carubv10007562m.g Carubv10014916m.g Carubv10027853m.g Carubv10002733m.g Carubv10011940m.g Carubv10007980m.g Carubv10019143m.g
Carubv10025286m.g Carubv10002938m.g Carubv10021742m.g Carubv10027139m.g Carubv10004892m.g Carubv10024440m.g Carubv10002211m.g Carubv10011884m.g Carubv10019845m.g Carubv10008178m.g Carubv10001439m.g Carubv10023233m.g Carubv10014800m.g Carubv10003147m.g Carubv10006603m.g Carubv10011285m.g Carubv10005170m.g Carubv10009601m.g Carubv10019437m.g Carubv10011648m.g Carubv10020584m.g Carubv10007751m.g Carubv10007601m.g Carubv10025023m.g Carubv10007766m.g
Carubv10008540m.g Carubv10009497m.g Carubv10002879m.g Carubv10020394m.g Carubv10015119m.g Carubv10021629m.g Carubv10001781m.g Carubv10007950m.g Carubv10001712m.g Carubv10014226m.g Carubv10015563m.g Carubv10007339m.g Carubv10001149m.g Carubv10020180m.g Carubv10016707m.g Carubv10009058m.g Carubv10010614m.g Carubv10006994m.g Carubv10000380m.g Carubv10020161m.g Carubv10003073m.g Carubv10019306m.g Carubv10013250m.g Carubv10027620m.g Carubv10000378m.g
Carubv10006222m.g Carubv10005882m.g Carubv10001313m.g Carubv10010624m.g Carubv10014143m.g Carubv10009372m.g Carubv10007965m.g Carubv10027151m.g Carubv10004111m.g Carubv10014566m.g Carubv10016478m.g Carubv10018527m.g Carubv10005751m.g Carubv10007976m.g Carubv10000986m.g Carubv10019038m.g Carubv10009911m.g Carubv10019551m.g Carubv10006487m.g Carubv10025801m.g Carubv10012093m.g Carubv10009383m.g Carubv10012331m.g Carubv10004973m.g Carubv10018587m.g
Carubv10004123m.g Carubv10008949m.g Carubv10007480m.g Carubv10026118m.g Carubv10011517m.g Carubv10026247m.g Carubv10025083m.g Carubv10011255m.g Carubv10012981m.g Carubv10013645m.g Carubv10003606m.g Carubv10027430m.g Carubv10026227m.g Carubv10014445m.g Carubv10002018m.g Carubv10025447m.g Carubv10017421m.g Carubv10000629m.g Carubv10000461m.g Carubv10008839m.g Carubv10003958m.g Carubv10024860m.g Carubv10005421m.g Carubv10008024m.g Carubv10020942m.g
Carubv10013902m.g Carubv10017945m.g Carubv10013769m.g Carubv10026270m.g Carubv10022362m.g Carubv10021479m.g Carubv10019566m.g Carubv10004983m.g Carubv10022539m.g Carubv10005132m.g Carubv10018457m.g Carubv10024484m.g Carubv10010540m.g Carubv10002107m.g Carubv10011227m.g Carubv10005812m.g Carubv10001933m.g Carubv10011910m.g Carubv10007403m.g Carubv10005941m.g Carubv10023852m.g Carubv10013438m.g Carubv10022434m.g Carubv10027506m.g Carubv10028664m.g
Carubv10025721m.g Carubv10006918m.g Carubv10021277m.g Carubv10025590m.g Carubv10010993m.g Carubv10021537m.g Carubv10013759m.g Carubv10017089m.g Carubv10014314m.g Carubv10021656m.g Carubv10022603m.g Carubv10010410m.g Carubv10001740m.g Carubv10013173m.g Carubv10025557m.g Carubv10006543m.g Carubv10022284m.g Carubv10028418m.g Carubv10015130m.g Carubv10009889m.g Carubv10028583m.g Carubv10028199m.g Carubv10004997m.g Carubv10013218m.g Carubv10024795m.g
Carubv10016514m.g Carubv10026887m.g Carubv10026655m.g Carubv10009353m.g Carubv10018258m.g Carubv10001837m.g Carubv10003712m.g Carubv10022336m.g Carubv10020747m.g Carubv10026477m.g Carubv10019381m.g Carubv10028155m.g Carubv10015672m.g Carubv10022055m.g Carubv10025288m.g Carubv10018431m.g Carubv10024376m.g Carubv10007321m.g Carubv10001953m.g Carubv10020240m.g Carubv10011600m.g Carubv10016826m.g Carubv10011145m.g Carubv10024660m.g Carubv10015651m.g
Carubv10005572m.g Carubv10013651m.g Carubv10024013m.g Carubv10022211m.g Carubv10023420m.g Carubv10026413m.g Carubv10002876m.g Carubv10012974m.g Carubv10014257m.g Carubv10026829m.g Carubv10022318m.g Carubv10004104m.g Carubv10024944m.g Carubv10021741m.g Carubv10026422m.g Carubv10010862m.g Carubv10001734m.g Carubv10005314m.g Carubv10010991m.g Carubv10013899m.g Carubv10025957m.g Carubv10020666m.g Carubv10027608m.g Carubv10027364m.g Carubv10004582m.g
Carubv10020788m.g Carubv10021333m.g Carubv10015310m.g Carubv10013380m.g Carubv10004349m.g Carubv10008549m.g Carubv10003336m.g Carubv10005326m.g Carubv10025045m.g Carubv10006758m.g Carubv10015009m.g Carubv10006528m.g Carubv10001730m.g Carubv10005636m.g Carubv10000143m.g Carubv10016054m.g Carubv10007055m.g Carubv10020550m.g Carubv10025651m.g Carubv10004505m.g Carubv10025876m.g Carubv10013766m.g Carubv10019443m.g Carubv10021839m.g Carubv10021145m.g
Carubv10013516m.g Carubv10006959m.g Carubv10023498m.g Carubv10000985m.g Carubv10011003m.g Carubv10022584m.g Carubv10024858m.g Carubv10004580m.g Carubv10001835m.g Carubv10009814m.g Carubv10021601m.g Carubv10014569m.g Carubv10004441m.g Carubv10019746m.g Carubv10006146m.g Carubv10008204m.g Carubv10003474m.g Carubv10025217m.g Carubv10021640m.g Carubv10014249m.g Carubv10007381m.g Carubv10010745m.g Carubv10023651m.g Carubv10014354m.g Carubv10024499m.g
Carubv10007406m.g Carubv10025183m.g Carubv10004098m.g Carubv10018943m.g Carubv10027999m.g Carubv10020224m.g Carubv10011569m.g Carubv10020810m.g Carubv10017269m.g Carubv10014979m.g Carubv10004942m.g Carubv10017035m.g Carubv10009542m.g Carubv10028473m.g Carubv10018378m.g Carubv10027728m.g Carubv10025555m.g Carubv10014456m.g Carubv10021541m.g Carubv10026246m.g Carubv10005705m.g Carubv10016365m.g Carubv10002419m.g Carubv10018856m.g Carubv10028293m.g
Carubv10013526m.g Carubv10014328m.g Carubv10006264m.g Carubv10024864m.g Carubv10015965m.g Carubv10006372m.g Carubv10011991m.g Carubv10020399m.g Carubv10011891m.g Carubv10026980m.g Carubv10001104m.g Carubv10028004m.g Carubv10003203m.g Carubv10023671m.g Carubv10014308m.g Carubv10011313m.g Carubv10003338m.g Carubv10023934m.g Carubv10013721m.g Carubv10010314m.g Carubv10025580m.g Carubv10026341m.g Carubv10021802m.g Carubv10010623m.g Carubv10027130m.g
Carubv10019544m.g Carubv10011167m.g Carubv10021654m.g Carubv10022243m.g Carubv10002977m.g Carubv10024684m.g Carubv10001186m.g Carubv10021235m.g Carubv10009863m.g Carubv10005175m.g Carubv10018812m.g Carubv10012151m.g Carubv10001815m.g Carubv10011410m.g Carubv10010801m.g Carubv10011638m.g Carubv10020125m.g Carubv10011743m.g Carubv10012723m.g Carubv10015195m.g Carubv10006961m.g Carubv10017429m.g Carubv10007552m.g Carubv10018670m.g Carubv10016918m.g
Carubv10008694m.g Carubv10011770m.g Carubv10026456m.g Carubv10010982m.g Carubv10002637m.g Carubv10004741m.g Carubv10022499m.g Carubv10005912m.g Carubv10015117m.g Carubv10025421m.g Carubv10024243m.g Carubv10025401m.g Carubv10010765m.g Carubv10026240m.g Carubv10003691m.g Carubv10003442m.g Carubv10004096m.g Carubv10003219m.g Carubv10003441m.g Carubv10017838m.g Carubv10009930m.g Carubv10023594m.g Carubv10007372m.g Carubv10004204m.g Carubv10027994m.g
Carubv10013036m.g Carubv10010701m.g Carubv10006502m.g Carubv10011015m.g Carubv10003688m.g Carubv10027459m.g Carubv10024125m.g Carubv10002435m.g Carubv10009176m.g Carubv10007064m.g Carubv10007423m.g Carubv10001972m.g Carubv10001921m.g Carubv10002347m.g Carubv10003775m.g Carubv10003568m.g Carubv10005831m.g Carubv10021872m.g Carubv10008253m.g Carubv10015272m.g Carubv10000693m.g Carubv10003806m.g Carubv10021310m.g Carubv10026604m.g Carubv10002549m.g
Carubv10020285m.g Carubv10025224m.g Carubv10004471m.g Carubv10010628m.g Carubv10003673m.g Carubv10025316m.g Carubv10002516m.g Carubv10017908m.g Carubv10015761m.g Carubv10014043m.g Carubv10027857m.g Carubv10019771m.g Carubv10016709m.g Carubv10026265m.g Carubv10022952m.g Carubv10012962m.g Carubv10009902m.g Carubv10007258m.g Carubv10002341m.g Carubv10008317m.g Carubv10000321m.g Carubv10026791m.g Carubv10002745m.g Carubv10010079m.g Carubv10027888m.g
Carubv10018857m.g Carubv10004391m.g Carubv10015682m.g Carubv10018369m.g Carubv10019054m.g Carubv10017784m.g Carubv10015628m.g Carubv10005283m.g Carubv10006978m.g Carubv10025153m.g Carubv10026961m.g Carubv10025697m.g Carubv10012034m.g Carubv10016357m.g Carubv10013158m.g Carubv10028478m.g Carubv10002191m.g Carubv10022343m.g Carubv10019640m.g Carubv10005731m.g Carubv10016664m.g Carubv10004912m.g Carubv10011210m.g Carubv10007118m.g Carubv10025836m.g
Carubv10000632m.g Carubv10009048m.g Carubv10025297m.g Carubv10010753m.g Carubv10012211m.g Carubv10016611m.g Carubv10024155m.g Carubv10016033m.g Carubv10004302m.g Carubv10012851m.g Carubv10014379m.g Carubv10007251m.g Carubv10018279m.g Carubv10007513m.g Carubv10003017m.g Carubv10018394m.g Carubv10024305m.g Carubv10005914m.g Carubv10026648m.g Carubv10022216m.g Carubv10011739m.g Carubv10006426m.g Carubv10004355m.g Carubv10008015m.g Carubv10021227m.g
Carubv10025559m.g Carubv10013122m.g Carubv10016064m.g Carubv10002215m.g Carubv10023397m.g Carubv10014528m.g Carubv10024059m.g Carubv10018814m.g Carubv10021392m.g Carubv10007347m.g Carubv10013589m.g Carubv10024658m.g Carubv10005256m.g Carubv10011567m.g Carubv10022598m.g Carubv10010492m.g Carubv10025103m.g Carubv10017428m.g Carubv10027735m.g Carubv10016518m.g Carubv10013189m.g Carubv10004951m.g Carubv10026062m.g Carubv10002200m.g Carubv10003324m.g
Carubv10017174m.g Carubv10006562m.g Carubv10017336m.g Carubv10004668m.g Carubv10019063m.g Carubv10001946m.g Carubv10004022m.g Carubv10002230m.g Carubv10000237m.g Carubv10001699m.g Carubv10013433m.g Carubv10027963m.g Carubv10017855m.g Carubv10010308m.g Carubv10012242m.g Carubv10009433m.g Carubv10019788m.g Carubv10009191m.g Carubv10007571m.g Carubv10015749m.g Carubv10011898m.g Carubv10011013m.g Carubv10028676m.g Carubv10027609m.g Carubv10002545m.g
Carubv10016047m.g Carubv10010207m.g Carubv10023656m.g Carubv10014337m.g
